Urea cycle in Dyella japonica A8

Class: Nitrogen metabolism. Proteins placed by automatic annotation (unreviewed entries).

Sub-pathway: L-ornithine and urea from L-arginine
Step 1 of 1: arginase (EC 3.5.3.1). Genes: HY57_20300 (A0A075K5M9)
  L-arginine + H2O = urea + L-ornithine [RHEA:20569]
